Translation factors in Dactylosporangium aurantiacum NRRL B-8018

Genome GCF_025264705.1 (Actinomycetota); 11 of 21 orthologous groups present.

- TufA, Translation elongation factor EF-Tu, a GTPase (COG0050): Daura_RS43215 (WP_033362545.1, 395 aa), Daura_RS48350 (WP_033357668.1, 397 aa)
- Pth, Peptidyl-tRNA hydrolase (COG0193; EC 3.1.1.29): Daura_RS04290 (WP_211273489.1, 196 aa)
  an N-acyl-L-alpha-aminoacyl-tRNA + H2O = an N-acyl-L-amino acid + a tRNA + H(+)
- PrfA, Protein chain release factor RF1 (COG0216): Daura_RS06660 (WP_033362334.1, 368 aa)
- Efp, Translation elongation factor P (EF-P)/translation initiation factor 5A (eIF-5A) (COG0231): Daura_RS41010 (WP_033356832.1, 185 aa)
- Tsf, Translation elongation factor EF-Ts (COG0264): Daura_RS07855 (WP_033357844.1, 275 aa)
- InfC, Translation initiation factor IF-3 (COG0290): Daura_RS40830 (WP_052386107.1, 205 aa)
- InfA, Translation initiation factor IF-1 (COG0361): Daura_RS15770 (WP_033365730.1, 74 aa)
- FusA, Translation elongation factor EF-G, a GTPase (COG0480): Daura_RS34330 (WP_033359010.1, 673 aa), Daura_RS38040 (WP_033357111.1, 659 aa), Daura_RS41325 (WP_033356788.1, 720 aa), Daura_RS48355 (WP_033357669.1, 699 aa), Daura_RS49860 (WP_033364982.1, 653 aa)
- InfB, Translation initiation factor IF-2, a GTPase (COG0532): Daura_RS08055 (WP_033357870.1, 1016 aa)
- PrfB, Protein chain release factor PrfB (COG1186): Daura_RS40425 (WP_033359442.1, 141 aa), Daura_RS46925 (WP_033367407.1, 371 aa)
- eRF1, Peptide chain release factor 1 (eRF1) (COG1503): Daura_RS12800 (WP_033361464.1, 362 aa), Daura_RS19055 (WP_033366990.1, 374 aa)
Not found in this genome: SUI1 (COG0023), SUI2 (COG1093), GCD2 (COG1184), GCD7 (COG1601), TIF6 (COG1976), EFB1 (COG2092), SelB (COG3276), PrfC (COG4108), TEF1 (COG5256), GCD11 (COG5257)
